Organism: Pontixanthobacter aestiaquae. Proteins placed by automatic annotation (unreviewed entries).

Sub-pathway: GMP from XMP (L-Gln route)
Step 1 of 1: GMP synthase (glutamine-hydrolyzing) (EC 6.3.5.2). Genes: guaA (GRI35_03135, A0A844Z6C7)
  XMP + L-glutamine + ATP + H2O = GMP + L-glutamate + AMP + diphosphate + 2 H(+) [RHEA:11680]

Pathway: GMP biosynthesis (purine metabolism) in Pontixanthobacter aestiaquae.
